A KEGG organism pathway
Organism: Frigidibacter mobilis (Prokaryotes > Bacteria > Alphaproteobacteria > Frigidibacter)
Genes are placed on KEGG's reference pathway by orthology. The organism may not use every step.

Reaction sequence 1
1. Acetyl-[acyl-carrier protein] + Malonyl-[acyl-carrier protein] => Acetoacetyl-[acp]. Acetyl-[acyl-carrier protein] + Malonyl-[acyl-carrier protein] <=> Acetoacetyl-[acp] + CO2 + Acyl-carrier protein (R04355, EC 2.3.1.179, 2.3.1.41). Catalysed by 3-oxoacyl-[acyl-carrier-protein] synthase I: AKL17_0874; 3-oxoacyl-[acyl-carrier-protein] synthase II: AKL17_2447.
2. Acetoacetyl-[acp] <=> (3R)-3-Hydroxybutanoyl-[acyl-carrier protein]. (3R)-3-Hydroxybutanoyl-[acyl-carrier protein] + NADP+ <=> Acetoacetyl-[acp] + NADPH + H+ (R04533, EC 1.1.1.100). Catalysed by 3-oxoacyl-[acyl-carrier protein] reductase: AKL17_2210, AKL17_3877, AKL17_4458, AKL17_3789, AKL17_3819.
3. (3R)-3-Hydroxybutanoyl-[acyl-carrier protein] <=> But-2-enoyl-[acyl-carrier protein]. (3R)-3-Hydroxybutanoyl-[acyl-carrier protein] <=> But-2-enoyl-[acyl-carrier protein] + H2O (R04428, EC 4.2.1.59). Catalysed by 3-hydroxyacyl-[acyl-carrier protein] dehydratase / trans-2-decenoyl-[acyl-carrier protein] isomerase: AKL17_0875; 3-hydroxyacyl-[acyl-carrier-protein] dehydratase: AKL17_1929.
4. But-2-enoyl-[acyl-carrier protein] <=> Butyryl-[acp]. Butyryl-[acp] + NAD+ <=> But-2-enoyl-[acyl-carrier protein] + NADH + H+ (R04429, EC 1.3.1.9). Catalysed by enoyl-[acyl-carrier protein] reductase I: AKL17_2987, AKL17_0873, AKL17_1438. Alternatively: Butyryl-[acp] + NADP+ <=> But-2-enoyl-[acyl-carrier protein] + NADPH + H+ (R04430, EC 1.3.1.10). Catalysed by enoyl-[acyl-carrier protein] reductase I: AKL17_2987, AKL17_0873, AKL17_1438.
5. Butyryl-[acp] + Malonyl-[acyl-carrier protein] => 3-Oxohexanoyl-[acp]. Butyryl-[acp] + Malonyl-[acyl-carrier protein] <=> 3-Oxohexanoyl-[acp] + CO2 + Acyl-carrier protein (R04952, EC 2.3.1.179, 2.3.1.41). Catalysed by 3-oxoacyl-[acyl-carrier-protein] synthase I: AKL17_0874; 3-oxoacyl-[acyl-carrier-protein] synthase II: AKL17_2447.
6. 3-Oxohexanoyl-[acp] <=> (3R)-3-Hydroxyhexanoyl-[acyl-carrier protein]. (3R)-3-Hydroxyhexanoyl-[acyl-carrier protein] + NADP+ <=> 3-Oxohexanoyl-[acp] + NADPH + H+ (R04953, EC 1.1.1.100). Catalysed by 3-oxoacyl-[acyl-carrier protein] reductase: AKL17_2210, AKL17_3877, AKL17_4458, AKL17_3789, AKL17_3819.
7. (3R)-3-Hydroxyhexanoyl-[acyl-carrier protein] <=> trans-Hex-2-enoyl-[acp]. (3R)-3-Hydroxyhexanoyl-[acyl-carrier protein] <=> trans-Hex-2-enoyl-[acp] + H2O (R04954, EC 4.2.1.59). Catalysed by 3-hydroxyacyl-[acyl-carrier protein] dehydratase / trans-2-decenoyl-[acyl-carrier protein] isomerase: AKL17_0875; 3-hydroxyacyl-[acyl-carrier-protein] dehydratase: AKL17_1929.
8. trans-Hex-2-enoyl-[acp] <=> Hexanoyl-[acp]. Hexanoyl-[acp] + NAD+ <=> trans-Hex-2-enoyl-[acp] + NADH + H+ (R04955, EC 1.3.1.9). Catalysed by enoyl-[acyl-carrier protein] reductase I: AKL17_2987, AKL17_0873, AKL17_1438. Alternatively: Hexanoyl-[acp] + NADP+ <=> trans-Hex-2-enoyl-[acp] + NADPH + H+ (R04956, EC 1.3.1.10). Catalysed by enoyl-[acyl-carrier protein] reductase I: AKL17_2987, AKL17_0873, AKL17_1438.
9. Hexanoyl-[acp] + Malonyl-[acyl-carrier protein] => 3-Oxooctanoyl-[acp]. Hexanoyl-[acp] + Malonyl-[acyl-carrier protein] <=> 3-Oxooctanoyl-[acp] + CO2 + Acyl-carrier protein (R04957, EC 2.3.1.179, 2.3.1.41). Catalysed by 3-oxoacyl-[acyl-carrier-protein] synthase I: AKL17_0874; 3-oxoacyl-[acyl-carrier-protein] synthase II: AKL17_2447.
10. 3-Oxooctanoyl-[acp] <=> (3R)-3-Hydroxyoctanoyl-[acyl-carrier protein]. (3R)-3-Hydroxyoctanoyl-[acyl-carrier protein] + NADP+ <=> 3-Oxooctanoyl-[acp] + NADPH + H+ (R04536, EC 1.1.1.100). Catalysed by 3-oxoacyl-[acyl-carrier protein] reductase: AKL17_2210, AKL17_3877, AKL17_4458, AKL17_3789, AKL17_3819.
11. (3R)-3-Hydroxyoctanoyl-[acyl-carrier protein] <=> trans-Oct-2-enoyl-[acp]. (3R)-3-Hydroxyoctanoyl-[acyl-carrier protein] <=> trans-Oct-2-enoyl-[acp] + H2O (R04537, EC 4.2.1.59). Catalysed by 3-hydroxyacyl-[acyl-carrier protein] dehydratase / trans-2-decenoyl-[acyl-carrier protein] isomerase: AKL17_0875; 3-hydroxyacyl-[acyl-carrier-protein] dehydratase: AKL17_1929.
12. trans-Oct-2-enoyl-[acp] <=> Octanoyl-[acp]. Octanoyl-[acp] + NAD+ <=> trans-Oct-2-enoyl-[acp] + NADH + H+ (R04958, EC 1.3.1.9). Catalysed by enoyl-[acyl-carrier protein] reductase I: AKL17_2987, AKL17_0873, AKL17_1438. Alternatively: Octanoyl-[acp] + NADP+ <=> trans-Oct-2-enoyl-[acp] + NADPH + H+ (R04959, EC 1.3.1.10). Catalysed by enoyl-[acyl-carrier protein] reductase I: AKL17_2987, AKL17_0873, AKL17_1438.
13. Octanoyl-[acp] + Malonyl-[acyl-carrier protein] => 3-Oxodecanoyl-[acp]. Octanoyl-[acp] + Malonyl-[acyl-carrier protein] <=> 3-Oxodecanoyl-[acp] + CO2 + Acyl-carrier protein (R04960, EC 2.3.1.179, 2.3.1.41). Catalysed by 3-oxoacyl-[acyl-carrier-protein] synthase I: AKL17_0874; 3-oxoacyl-[acyl-carrier-protein] synthase II: AKL17_2447.
14. 3-Oxodecanoyl-[acp] <=> (3R)-3-Hydroxydecanoyl-[acyl-carrier protein]. (3R)-3-Hydroxydecanoyl-[acyl-carrier protein] + NADP+ <=> 3-Oxodecanoyl-[acp] + NADPH (R04534, EC 1.1.1.100). Catalysed by 3-oxoacyl-[acyl-carrier protein] reductase: AKL17_2210, AKL17_3877, AKL17_4458, AKL17_3789, AKL17_3819.
15. (3R)-3-Hydroxydecanoyl-[acyl-carrier protein] <=> trans-Dec-2-enoyl-[acp]. (3R)-3-Hydroxydecanoyl-[acyl-carrier protein] <=> trans-Dec-2-enoyl-[acp] + H2O (R04535, EC 4.2.1.59). Catalysed by 3-hydroxyacyl-[acyl-carrier protein] dehydratase / trans-2-decenoyl-[acyl-carrier protein] isomerase: AKL17_0875; 3-hydroxyacyl-[acyl-carrier-protein] dehydratase: AKL17_1929.
16. trans-Dec-2-enoyl-[acp] <=> Decanoyl-[acp]. Decanoyl-[acp] + NAD+ <=> trans-Dec-2-enoyl-[acp] + NADH + H+ (R04961, EC 1.3.1.9). Catalysed by enoyl-[acyl-carrier protein] reductase I: AKL17_2987, AKL17_0873, AKL17_1438. Alternatively: Decanoyl-[acp] + NADP+ <=> trans-Dec-2-enoyl-[acp] + NADPH + H+ (R04962, EC 1.3.1.10). Catalysed by enoyl-[acyl-carrier protein] reductase I: AKL17_2987, AKL17_0873, AKL17_1438.
17. Decanoyl-[acp] + Malonyl-[acyl-carrier protein] => 3-Oxododecanoyl-[acp]. Decanoyl-[acp] + Malonyl-[acyl-carrier protein] <=> 3-Oxododecanoyl-[acp] + CO2 + Acyl-carrier protein (R04963, EC 2.3.1.179, 2.3.1.41). Catalysed by 3-oxoacyl-[acyl-carrier-protein] synthase I: AKL17_0874; 3-oxoacyl-[acyl-carrier-protein] synthase II: AKL17_2447.
18. 3-Oxododecanoyl-[acp] <=> (3R)-3-Hydroxydodecanoyl-[acyl-carrier protein]. (3R)-3-Hydroxydodecanoyl-[acyl-carrier protein] + NADP+ <=> 3-Oxododecanoyl-[acp] + NADPH + H+ (R04964, EC 1.1.1.100). Catalysed by 3-oxoacyl-[acyl-carrier protein] reductase: AKL17_2210, AKL17_3877, AKL17_4458, AKL17_3789, AKL17_3819.
19. (3R)-3-Hydroxydodecanoyl-[acyl-carrier protein] <=> trans-Dodec-2-enoyl-[acp]. (3R)-3-Hydroxydodecanoyl-[acyl-carrier protein] <=> trans-Dodec-2-enoyl-[acp] + H2O (R04965, EC 4.2.1.59). Catalysed by 3-hydroxyacyl-[acyl-carrier protein] dehydratase / trans-2-decenoyl-[acyl-carrier protein] isomerase: AKL17_0875; 3-hydroxyacyl-[acyl-carrier-protein] dehydratase: AKL17_1929.
20. trans-Dodec-2-enoyl-[acp] <=> Dodecanoyl-[acyl-carrier protein]. Dodecanoyl-[acyl-carrier protein] + NAD+ <=> trans-Dodec-2-enoyl-[acp] + NADH + H+ (R04724, EC 1.3.1.9). Catalysed by enoyl-[acyl-carrier protein] reductase I: AKL17_2987, AKL17_0873, AKL17_1438. Alternatively: Dodecanoyl-[acyl-carrier protein] + NADP+ <=> trans-Dodec-2-enoyl-[acp] + NADPH + H+ (R04725, EC 1.3.1.10). Catalysed by enoyl-[acyl-carrier protein] reductase I: AKL17_2987, AKL17_0873, AKL17_1438.
21. Dodecanoyl-[acyl-carrier protein] + Malonyl-[acyl-carrier protein] => 3-Oxotetradecanoyl-[acp]. Dodecanoyl-[acyl-carrier protein] + Malonyl-[acyl-carrier protein] <=> 3-Oxotetradecanoyl-[acp] + CO2 + Acyl-carrier protein (R04726, EC 2.3.1.179, 2.3.1.41). Catalysed by 3-oxoacyl-[acyl-carrier-protein] synthase I: AKL17_0874; 3-oxoacyl-[acyl-carrier-protein] synthase II: AKL17_2447.
22. 3-Oxotetradecanoyl-[acp] <=> (3R)-3-Hydroxytetradecanoyl-[acyl-carrier protein]. (3R)-3-Hydroxytetradecanoyl-[acyl-carrier protein] + NADP+ <=> 3-Oxotetradecanoyl-[acp] + NADPH + H+ (R04566, EC 1.1.1.100). Catalysed by 3-oxoacyl-[acyl-carrier protein] reductase: AKL17_2210, AKL17_3877, AKL17_4458, AKL17_3789, AKL17_3819.
23. (3R)-3-Hydroxytetradecanoyl-[acyl-carrier protein] <=> trans-Tetradec-2-enoyl-[acp]. (3R)-3-Hydroxytetradecanoyl-[acyl-carrier protein] <=> trans-Tetradec-2-enoyl-[acp] + H2O (R04568, EC 4.2.1.59). Catalysed by 3-hydroxyacyl-[acyl-carrier protein] dehydratase / trans-2-decenoyl-[acyl-carrier protein] isomerase: AKL17_0875; 3-hydroxyacyl-[acyl-carrier-protein] dehydratase: AKL17_1929.
24. trans-Tetradec-2-enoyl-[acp] <=> Tetradecanoyl-[acp]. Tetradecanoyl-[acp] + NAD+ <=> trans-Tetradec-2-enoyl-[acp] + NADH + H+ (R04966, EC 1.3.1.9). Catalysed by enoyl-[acyl-carrier protein] reductase I: AKL17_2987, AKL17_0873, AKL17_1438. Alternatively: Tetradecanoyl-[acp] + NADP+ <=> trans-Tetradec-2-enoyl-[acp] + NADPH + H+ (R04967, EC 1.3.1.10). Catalysed by enoyl-[acyl-carrier protein] reductase I: AKL17_2987, AKL17_0873, AKL17_1438.
25. Tetradecanoyl-[acp] + Malonyl-[acyl-carrier protein] => 3-Oxohexadecanoyl-[acp]. Tetradecanoyl-[acp] + Malonyl-[acyl-carrier protein] <=> 3-Oxohexadecanoyl-[acp] + CO2 + Acyl-carrier protein (R04968, EC 2.3.1.179, 2.3.1.41). Catalysed by 3-oxoacyl-[acyl-carrier-protein] synthase I: AKL17_0874; 3-oxoacyl-[acyl-carrier-protein] synthase II: AKL17_2447.
26. 3-Oxohexadecanoyl-[acp] <=> (3R)-3-Hydroxypalmitoyl-[acyl-carrier protein]. (3R)-3-Hydroxypalmitoyl-[acyl-carrier protein] + NADP+ <=> 3-Oxohexadecanoyl-[acp] + NADPH + H+ (R04543, EC 1.1.1.100). Catalysed by 3-oxoacyl-[acyl-carrier protein] reductase: AKL17_2210, AKL17_3877, AKL17_4458, AKL17_3789, AKL17_3819.
27. (3R)-3-Hydroxypalmitoyl-[acyl-carrier protein] <=> trans-Hexadec-2-enoyl-[acp]. (3R)-3-Hydroxypalmitoyl-[acyl-carrier protein] <=> trans-Hexadec-2-enoyl-[acp] + H2O (R04544, EC 4.2.1.59). Catalysed by 3-hydroxyacyl-[acyl-carrier protein] dehydratase / trans-2-decenoyl-[acyl-carrier protein] isomerase: AKL17_0875; 3-hydroxyacyl-[acyl-carrier-protein] dehydratase: AKL17_1929.
28. trans-Hexadec-2-enoyl-[acp] <=> Hexadecanoyl-[acp]. Hexadecanoyl-[acp] + NAD+ <=> trans-Hexadec-2-enoyl-[acp] + NADH + H+ (R04969, EC 1.3.1.9). Catalysed by enoyl-[acyl-carrier protein] reductase I: AKL17_2987, AKL17_0873, AKL17_1438. Alternatively: Hexadecanoyl-[acp] + NADP+ <=> trans-Hexadec-2-enoyl-[acp] + NADPH + H+ (R04970, EC 1.3.1.10). Catalysed by enoyl-[acyl-carrier protein] reductase I: AKL17_2987, AKL17_0873, AKL17_1438.

Reaction sequence 2 (genes listed for only part of it)
1. Acetyl-CoA <=> Malonyl-CoA. ATP + Acetyl-CoA + HCO3- <=> ADP + Orthophosphate + Malonyl-CoA (R00742, EC 6.4.1.2). Catalysed by acetyl-CoA carboxylase, biotin carboxylase subunit: AKL17_1999; acetyl-CoA carboxylase carboxyl transferase subunit alpha: AKL17_0181; acetyl-CoA carboxylase carboxyl transferase subunit beta: AKL17_4706; acetyl-CoA carboxylase biotin carboxyl carrier protein: AKL17_1998; acetyl-CoA/propionyl-CoA/long-chain acyl-CoA carboxylase, biotin carboxylase, biotin carboxyl carrier protein: AKL17_4463.
2. Malonyl-CoA => Malonyl-[acyl-carrier protein]. Malonyl-CoA + Acyl-carrier protein <=> CoA + Malonyl-[acyl-carrier protein] (R01626, EC 2.3.1.39). Catalysed by [acyl-carrier-protein] S-malonyltransferase: AKL17_2450.
3. From the substrate of step 1: Acetyl-CoA => Acetyl-[acyl-carrier protein]. Reaction R01624. No gene is listed for this step.
4. Acetyl-[acyl-carrier protein] + Malonyl-[acyl-carrier protein] => Acetoacetyl-[acp]. Reaction R04355 (AKL17_0874, AKL17_2447), as in step 1 of reaction sequence 1.
- Alternative to steps 3-4: Acetyl-CoA + Malonyl-[acyl-carrier protein] => Acetoacetyl-[acp]. Acetyl-CoA + Malonyl-[acyl-carrier protein] <=> Acetoacetyl-[acp] + CoA + CO2 (R10707, EC 2.3.1.180). Catalysed by 3-oxoacyl-[acyl-carrier-protein] synthase III: AKL17_2502.

Further reactions
- Hexadecanoic acid => Palmitoyl-CoA. ATP + Hexadecanoic acid + CoA <=> AMP + Palmitoyl-CoA + Diphosphate (R01280, EC 6.2.1.3). Catalysed by long-chain-fatty-acid---CoA ligase: AKL17_4407, AKL17_4166, AKL17_1262.
- Acyl-[acyl-carrier protein] + Malonyl-[acyl-carrier protein] => 3-Oxoacyl-[acyl-carrier protein]. Acyl-[acyl-carrier protein] + Malonyl-[acyl-carrier protein] <=> 3-Oxoacyl-[acyl-carrier protein] + CO2 + Acyl-carrier protein (R02768, EC 2.3.1.179, 2.3.1.41). Catalysed by 3-oxoacyl-[acyl-carrier-protein] synthase I: AKL17_0874; 3-oxoacyl-[acyl-carrier-protein] synthase II: AKL17_2447.
- 3-Oxoacyl-[acyl-carrier protein] <=> (3R)-3-Hydroxyacyl-[acyl-carrier protein]. (3R)-3-Hydroxyacyl-[acyl-carrier protein] + NADP+ <=> 3-Oxoacyl-[acyl-carrier protein] + NADPH + H+ (R02767, EC 1.1.1.100). Catalysed by 3-oxoacyl-[acyl-carrier protein] reductase: AKL17_2210, AKL17_3877, AKL17_4458, AKL17_3789, AKL17_3819.
- (3R)-3-Hydroxyacyl-[acyl-carrier protein] <=> trans-2,3-Dehydroacyl-[acyl-carrier protein]. (3R)-3-Hydroxyacyl-[acyl-carrier protein] <=> trans-2,3-Dehydroacyl-[acyl-carrier protein] + H2O (R10208, EC 4.2.1.59). Catalysed by 3-hydroxyacyl-[acyl-carrier protein] dehydratase / trans-2-decenoyl-[acyl-carrier protein] isomerase: AKL17_0875; 3-hydroxyacyl-[acyl-carrier-protein] dehydratase: AKL17_1929.
- trans-2,3-Dehydroacyl-[acyl-carrier protein] <=> Acyl-[acyl-carrier protein]. Acyl-[acyl-carrier protein] + NAD+ <=> trans-2,3-Dehydroacyl-[acyl-carrier protein] + NADH + H+ (R01403, EC 1.3.1.9). Catalysed by enoyl-[acyl-carrier protein] reductase I: AKL17_2987, AKL17_0873, AKL17_1438.
- trans-2,3-Dehydroacyl-[acyl-carrier protein] <=> Acyl-[acyl-carrier protein]. Acyl-[acyl-carrier protein] + NADP+ <=> trans-2,3-Dehydroacyl-[acyl-carrier protein] + NADPH + H+ (R01404, EC 1.3.1.10). Catalysed by enoyl-[acyl-carrier protein] reductase I: AKL17_2987, AKL17_0873, AKL17_1438.
- Hexadecanoyl-[acp] + Malonyl-[acyl-carrier protein] => 3-Oxostearoyl-[acp]. Hexadecanoyl-[acp] + Malonyl-[acyl-carrier protein] <=> 3-Oxostearoyl-[acp] + Acyl-carrier protein + CO2 (R07762, EC 2.3.1.179, 2.3.1.41). Catalysed by 3-oxoacyl-[acyl-carrier-protein] synthase I: AKL17_0874; 3-oxoacyl-[acyl-carrier-protein] synthase II: AKL17_2447.
- 3-Oxostearoyl-[acp] <=> (3R)-3-Hydroxyoctadecanoyl-[acyl-carrier protein]. 3-Oxostearoyl-[acp] + NADPH + H+ <=> (3R)-3-Hydroxyoctadecanoyl-[acyl-carrier protein] + NADP+ (R07763, EC 1.1.1.100). Catalysed by 3-oxoacyl-[acyl-carrier protein] reductase: AKL17_2210, AKL17_3877, AKL17_4458, AKL17_3789, AKL17_3819.
- (3R)-3-Hydroxyoctadecanoyl-[acyl-carrier protein] <=> (2E)-Octadecenoyl-[acp]. (3R)-3-Hydroxyoctadecanoyl-[acyl-carrier protein] <=> (2E)-Octadecenoyl-[acp] + H2O (R07764, EC 2.3.1.-, 4.2.1.-). Catalysed by 3-hydroxyacyl-[acyl-carrier-protein] dehydratase: AKL17_1929.
- (2E)-Octadecenoyl-[acp] <=> Octadecanoyl-[acyl-carrier protein]. (2E)-Octadecenoyl-[acp] + NADH + H+ <=> Octadecanoyl-[acyl-carrier protein] + NAD+ (R07765, EC 1.3.1.9). Catalysed by enoyl-[acyl-carrier protein] reductase I: AKL17_2987, AKL17_0873, AKL17_1438.
- trans-Dec-2-enoyl-[acp] <=> cis-Dec-3-enoyl-[acp] (R07639, EC 5.3.3.14). Catalysed by 3-hydroxyacyl-[acyl-carrier protein] dehydratase / trans-2-decenoyl-[acyl-carrier protein] isomerase: AKL17_0875.
- Long-chain fatty acid => Long-chain acyl-CoA. ATP + Long-chain fatty acid + CoA <=> AMP + Diphosphate + Long-chain acyl-CoA (R00390, EC 6.2.1.3). Catalysed by long-chain-fatty-acid---CoA ligase: AKL17_4407, AKL17_4166, AKL17_1262.

Other genes on the map
- AKL17_1832: phosphopantetheine-binding [K02078]
- AKL17_2449: acyl carrier protein [K02078]

The pathway described above: Fatty acid biosynthesis - Frigidibacter mobilis
KEGG pathway daa00061
Class: Metabolism > Lipid metabolism

Modules complete in this genome
- beta-Oxidation, acyl-CoA synthesis (M00086)
- Fatty acid biosynthesis, initiation (M00082)
- Fatty acid biosynthesis, elongation (M00083)
